EMBL GEMs Azonexus hydrophilus DSM 23864: Threonine and Lysine Metabolism
Organism: Azonexus hydrophilus DSM 23864
13 reactions and 13 genes.
The model file names no subsystems; reactions are grouped by the subsystem or pathway that their identifiers have in BiGG, VMH, KEGG or MetaCyc, so a group may be only a fragment of its pathway.

reaction | equation | compartment | EC | gene rule | PMID
Aspartate-semialdehyde dehydrogenase | L-Aspartate 4-semialdehyde + Nicotinamide adenine dinucleotide phosphate + Phosphate ⇌ 4-Phospho-L-aspartate + H+ + Nicotinamide adenine dinucleotide phosphate - reduced | cytosol | 1.2.1.11 | WP_028993508.1 | -
Aspartate kinase | L-Aspartate + ATP ⇌ 4-Phospho-L-aspartate + ADP | cytosol | 2.7.2.4 | WP_028995789.1 | -
L-allo-threonine dehydrogenase | L-Allo-threonine + Nicotinamide adenine dinucleotide phosphate ⇌ L-2-Amino-3-oxobutanoate + H+ + Nicotinamide adenine dinucleotide phosphate - reduced | cytosol | 1.1.1.381 | - | -
Dihydrodipicolinate synthase | L-Aspartate 4-semialdehyde + Pyruvate → 2,3-Dihydrodipicolinate + H+ + 2 H2O | cytosol | - | WP_028996232.1 | -
Dihydrodipicolinate reductase (NADPH) | 2,3-Dihydrodipicolinate + H+ + Nicotinamide adenine dinucleotide phosphate - reduced → Nicotinamide adenine dinucleotide phosphate + 2,3,4,5-Tetrahydrodipicolinate | cytosol | 1.3.1.26 | WP_028994569.1 or WP_081700267.1 | -
Tetrahydrodipicolinate succinylase | H2O + Succinyl-CoA + 2,3,4,5-Tetrahydrodipicolinate → Coenzyme A + N-Succinyl-2-L-amino-6-oxoheptanedioate | cytosol | 2.3.1.117 | WP_028995446.1 | -
Succinyldiaminopimelate transaminase | 2-Oxoglutarate + N-Succinyl-LL-2,6-diaminoheptanedioate ⇌ L-Glutamate + N-Succinyl-2-L-amino-6-oxoheptanedioate | cytosol | 2.6.1.17 | WP_028995447.1 | -
Homoserine kinase | ATP + L-Homoserine → ADP + H+ + O-Phospho-L-homoserine | cytosol | 2.7.1.39 | WP_028994078.1 | -
Threonine synthase | H2O + O-Phospho-L-homoserine → Phosphate + L-Threonine | cytosol | 4.2.3.1 | WP_028995776.1 | -
Succinyl-diaminopimelate desuccinylase | H2O + N-Succinyl-LL-2,6-diaminoheptanedioate → LL-2,6-Diaminoheptanedioate + Succinate | cytosol | 3.5.1.18 | WP_028995444.1 | -
Diaminopimelate epimerase | LL-2,6-Diaminoheptanedioate ⇌ Meso-2,6-Diaminoheptanedioate | cytosol | 5.1.1.7 | WP_028994100.1 | -
Diaminopimelate decarboxylase | Meso-2,6-Diaminoheptanedioate + H+ → CO2 + L-Lysine | cytosol | 4.1.1.20 | WP_028994108.1 | -
Lysine decarboxylase | H+ + L-Lysine → 1,5-Diaminopentane + CO2 | cytosol | 4.1.1.18 | WP_028994901.1 | -